A KEGG organism pathway
Organism: Propithecus coquereli (Coquerel's sifaka) (Eukaryotes > Animals > Mammals > Primates)
The steps and any description are KEGG's general ones. This genome's genes are matched to them by orthology.

Interactions and regulation (reference wiring, genes placed by orthology):
L-Glutamate activates GRM1 and GRIA1/GRIA2/GRIA3.
GRM1 activates GNAQ.
GNAQ activates PLCB1 group (PLCB1, PLCB4, PLCB2, PLCB3).
PLCB1 group activates Diacylglycerol and D-myo-Inositol 1,4,5-trisphosphate.
D-myo-Inositol 1,4,5-trisphosphate activates ITPR1/ITPR2/ITPR3.
Diacylglycerol activates PRKCA/PRKCB/PRKCG.
PRKCA/PRKCB/PRKCG has lost its interaction with TRPC3.
Calcium cation activates RYR1.
ATXN2L/ATXN2/ATXN3 activates ITPR1/ITPR2/ITPR3.
PDYN activates GRIN1 group (GRIN1, GRIN2A, GRIN2B, GRIN2C, GRIN2D, GRIN3A, GRIN3B).
OMA1 activates OPA1.
PRKCA/PRKCB/PRKCG inhibits TRPC3.
SPTBN2 inhibits GRM1.
ATXN3 indirectly inhibits the complex of PSMA6 group (PSMA6, PSMA2, PSMA4, PSMA8, PSMA7, PSMA5, PSMA1, PSMA3, PSMB6, PSMB7, PSMB3, PSMB2, PSMB5, PSMB1, PSMB4, 105814731 [PSMA6]) + PSMC2 group (PSMC2, PSMC4, PSMC6, PSMC3, PSMC5, PSMD2, PSMD1, PSMD3, PSMD9, PSMD12, PSMD11, PSMD6, PSMD7, PSMD13, PSMD4, PSMD14, PSMD8, ADRM1, 105817257 [PSMD14]).
The complex of ERN1 + TRAF2 activates MAP3K5.
MAP3K5 activates MAPK10/MAPK9/105815999 [JNK].
ATXN1/ATXN1L inhibits KAT5.
The complex of KAT5 + RORA has lost its interaction with ITPR1, ATP2A1/ATP2A3/ATP2A2, TRPC3, SLC1A6 and GRM1.
AMBRA1 activates BECN1 by phosphorylation.
ATXN3 has lost its interaction with BECN1.
PUM1/PUM2 has lost its interaction with ATXN1/ATXN1L.
MTOR inhibits ULK1/ULK2 by phosphorylation.
PIK3C3 activates 1-Phosphatidyl-1D-myo-inositol 3-phosphate.
1-Phosphatidyl-1D-myo-inositol 3-phosphate activates WIPI2/WIPI1.
ATG2B/ATG2A binds WIPI2/WIPI1.
TBP/TBPL2/TBPL1 has lost its interaction with XBP1 and MYOD1.
TBP/TBPL2/TBPL1 inhibits RBPJL/RBPJ, SP1, GTF2B and NFYA.
RELN activates VLDLR.
VLDLR binds DAB1.
DAB1 activates PIK3CA group (PIK3CA, PIK3CD, PIK3CB, PIK3R3, PIK3R2, PIK3R1).
PIK3CA group activates AKT3/AKT1/AKT2.

Genes:
PIK3C3 (105827070): phosphatidylinositol 3-kinase catalytic subunit type 3 [K00914; EC 2.7.1.137]
PIK3CA (105806240): LOW QUALITY PROTEIN: phosphatidylinositol 4,5-bisphosphate 3-kinase catalytic subunit alpha isoform [K00922; EC 2.7.1.153]
PIK3CD (105824997): phosphatidylinositol 4,5-bisphosphate 3-kinase catalytic subunit delta isoform [K00922; EC 2.7.1.153]
PIK3CB (105826540): phosphatidylinositol 4,5-bisphosphate 3-kinase catalytic subunit beta isoform [K00922; EC 2.7.1.153]
PIK3R3 (105814042): phosphatidylinositol 3-kinase regulatory subunit gamma [K02649]
PIK3R2 (105818191): phosphatidylinositol 3-kinase regulatory subunit beta [K02649]
PIK3R1 (105826612): phosphatidylinositol 3-kinase regulatory subunit alpha isoform X1 [K02649]
PRKCA (105820421): protein kinase C alpha type [K02677; EC 2.7.11.13]
PSMA1 (105818236): proteasome subunit alpha type-1 [K02725; EC 3.4.25.1]
PSMA2 (105812491): proteasome subunit alpha type-2 [K02726; EC 3.4.25.1]
PSMA3 (105825876): proteasome subunit alpha type-3 [K02727; EC 3.4.25.1]
PSMA4 (105816458): proteasome subunit alpha type-4 [K02728; EC 3.4.25.1]
PSMA5 (105813718): proteasome subunit alpha type-5 [K02729; EC 3.4.25.1]
105814731: LOW QUALITY PROTEIN: proteasome subunit alpha type-6-like [K02730; EC 3.4.25.1]
PSMA6 (105821498): proteasome subunit alpha type-6 [K02730; EC 3.4.25.1]
PSMA8 (105808189): proteasome subunit alpha type-7-like [K02731; EC 3.4.25.1]
PSMA7 (105818550): proteasome subunit alpha type-7 [K02731; EC 3.4.25.1]
PSMB1 (105822336): proteasome subunit beta type-1 [K02732; EC 3.4.25.1]
PSMB2 (105808623): proteasome subunit beta type-2 [K02734; EC 3.4.25.1]
PSMB3 (105824812): proteasome subunit beta type-3 [K02735; EC 3.4.25.1]
PSMB4 (105821892): proteasome subunit beta type-4 [K02736; EC 3.4.25.1]
PSMB5 (105814447): proteasome subunit beta type-5 [K02737; EC 3.4.25.1]
PSMB6 (105822845): proteasome subunit beta type-6 [K02738; EC 3.4.25.1]
PSMB7 (105806589): proteasome subunit beta type-7 [K02739; EC 3.4.25.1]
PSMD2 (105807577): 26S proteasome non-ATPase regulatory subunit 2 [K03028]
PSMD4 (105821915): 26S proteasome non-ATPase regulatory subunit 4 isoform X1 [K03029]
105817257: 26S proteasome regulatory subunit N11 [K03030]
PSMD14 (105819542): LOW QUALITY PROTEIN: 26S proteasome non-ATPase regulatory subunit 14 [K03030]
PSMD8 (105820583): 26S proteasome non-ATPase regulatory subunit 8 [K03031]
PSMD1 (105816719): LOW QUALITY PROTEIN: 26S proteasome non-ATPase regulatory subunit 1 [K03032]
PSMD3 (105824126): 26S proteasome non-ATPase regulatory subunit 3 [K03033]
PSMD12 (105820430): 26S proteasome non-ATPase regulatory subunit 12 [K03035]
PSMD11 (105813564): 26S proteasome non-ATPase regulatory subunit 11 [K03036]
PSMD6 (105804976): 26S proteasome non-ATPase regulatory subunit 6 [K03037]
PSMD7 (105823339): 26S proteasome non-ATPase regulatory subunit 7 [K03038]
PSMD13 (105816545): 26S proteasome non-ATPase regulatory subunit 13 [K03039]
PSMC2 (105815191): 26S protease regulatory subunit 7 [K03061]
PSMC4 (105820609): 26S protease regulatory subunit 6B [K03063]
PSMC6 (105825847): 26S protease regulatory subunit 10B [K03064]
PSMC3 (105811066): 26S protease regulatory subunit 6A [K03065]
PSMC5 (105823955): 26S protease regulatory subunit 8 [K03066]
TBP (105822335): TATA-box-binding protein isoform X1 [K03120]
TBPL2 (105825838): TATA box-binding protein-like protein 2 [K03120]
TBPL1 (105827201): TATA box-binding protein-like protein 1 [K03120]
GTF2B (105823887): transcription initiation factor TFIIB [K03124]
TRAF2 (105818690): TNF receptor-associated factor 2 [K03173; EC 2.3.2.27]
CACNA1A (105807961): voltage-dependent P/Q-type calcium channel subunit alpha-1A isoform X1 [K04344]
MAP3K5 (105827162): mitogen-activated protein kinase kinase kinase 5 [K04426; EC 2.7.11.25]
MAPK10 (105812700): mitogen-activated protein kinase 10 isoform X1 [K04440; EC 2.7.11.24]
105815999: mitogen-activated protein kinase 8 [K04440; EC 2.7.11.24]
MAPK9 (105823643): mitogen-activated protein kinase 9 isoform X1 [K04440; EC 2.7.11.24]
AKT3 (105810397): RAC-gamma serine/threonine-protein kinase isoform X1 [K04456; EC 2.7.11.1]
AKT1 (105812606): RAC-alpha serine/threonine-protein kinase [K04456; EC 2.7.11.1]
AKT2 (105820591): RAC-beta serine/threonine-protein kinase [K04456; EC 2.7.11.1]
GRM1 (105819328): metabotropic glutamate receptor 1 isoform X1 [K04603]
GNAQ (105815495): guanine nucleotide-binding protein G(q) subunit alpha [K04634]
SP1 (105818043): transcription factor Sp1 isoform X1 [K04684]
KCNC3 (105809335): potassium voltage-gated channel Shaw-related subfamily C member 3 [K04889]
105810583: potassium voltage-gated channel Shal-related subfamily D member 3 [K04893]
ITPR1 (105812706): inositol 1,4,5-trisphosphate receptor type 1 isoform X1 [K04958]
ITPR2 (105807599): inositol 1,4,5-trisphosphate receptor type 2 [K04959]
ITPR3 (105821681): inositol 1,4,5-trisphosphate receptor type 3 [K04960]
RYR1 (105820495): ryanodine receptor 1 [K04961]
TRPC3 (105815261): short transient receptor potential channel 3 isoform X1 [K04966]
GRIA1 (105817487): glutamate receptor 1 isoform X1 [K05197]
GRIA2 (105817329): glutamate receptor 2 [K05198]
GRIA3 (105826811): glutamate receptor 3 isoform X1 [K05199]
GRIN1 (105818713): glutamate receptor ionotropic, NMDA 1 isoform X1 [K05208]
GRIN2A (105813016): glutamate receptor ionotropic, NMDA 2A isoform X1 [K05209]
GRIN2B (105816683): glutamate receptor ionotropic, NMDA 2B [K05210]
GRIN2C (105824768): glutamate receptor ionotropic, NMDA 2C [K05211]
GRIN2D (105809381): glutamate receptor ionotropic, NMDA 2D [K05212]
GRIN3A (105805390): glutamate receptor ionotropic, NMDA 3A [K05213]
GRIN3B (105811261): glutamate receptor ionotropic, NMDA 3B [K05214]
SLC1A6 (105825081): solute carrier family 1 (high affinity glutamate/aspartate transporter), member 6 [K05617]
ATP2A1 (105806040): sarcoplasmic/endoplasmic reticulum calcium ATPase 1 isoform X1 [K05853; EC 7.2.2.10]
ATP2A3 (105817018): sarcoplasmic/endoplasmic reticulum calcium ATPase 3 [K05853; EC 7.2.2.10]
ATP2A2 (105825610): sarcoplasmic/endoplasmic reticulum calcium ATPase 2 [K05853; EC 7.2.2.10]
PLCB1 (105806167): LOW QUALITY PROTEIN: 1-phosphatidylinositol 4,5-bisphosphate phosphodiesterase beta-1 [K05858; EC 3.1.4.11]
PLCB4 (105806182): 1-phosphatidylinositol 4,5-bisphosphate phosphodiesterase beta-4 isoform X1 [K05858; EC 3.1.4.11]
PLCB2 (105814456): 1-phosphatidylinositol 4,5-bisphosphate phosphodiesterase beta-2 [K05858; EC 3.1.4.11]
PLCB3 (105827297): 1-phosphatidylinositol 4,5-bisphosphate phosphodiesterase beta-3 isoform X1 [K05858; EC 3.1.4.11]
VDAC1 (105816029): voltage-dependent anion-selective channel protein 1 [K05862]
SLC25A31 (105809466): ADP/ATP translocase 4 [K05863]
SLC25A4 (105810108): ADP/ATP translocase 1 [K05863]
SLC25A5 (105817755): ADP/ATP translocase 2 [K05863]
SLC25A6 (105820356): ADP/ATP translocase 3 [K05863]
RBPJL (105821274): recombining binding protein suppressor of hairless-like protein isoform X1 [K06053]
RBPJ (105826253): LOW QUALITY PROTEIN: recombining binding protein suppressor of hairless [K06053]
RELN (105815161): reelin [K06249; EC 3.4.21.-]
ADRM1 (105818541): proteasomal ubiquitin receptor ADRM1 [K06691]
PSMD9 (105825671): 26S proteasome non-ATPase regulatory subunit 9 isoform X1 [K06693]
MTOR (105824883): serine/threonine-protein kinase mTOR [K07203; EC 2.7.11.1]
NFYA (105807492): nuclear transcription factor Y subunit alpha isoform X1 [K08064]
ULK2 (105816116): serine/threonine-protein kinase ULK2 [K08269; EC 2.7.11.1]
ATG13 (105811079): autophagy-related protein 13 isoform X1 [K08331]
PIK3R4 (105826559): phosphoinositide 3-kinase regulatory subunit 4 [K08333; EC 2.7.11.1]
BECN1 (105820245): beclin-1 isoform X1 [K08334]
RORA (105821382): nuclear receptor ROR-alpha [K08532]
105807375: cytochrome c [K08738]
105810555: cytochrome c [K08738]
105812509: cytochrome c [K08738]
105815609: cytochrome c [K08738]
ERN1 (105825063): serine/threonine-protein kinase/endoribonuclease IRE1 [K08852; EC 2.7.11.1, 3.1.26.-]
AFG3L2 (105814855): AFG3 family protein [K08956; EC 3.4.24.-]
105820642: AFG3 family protein [K08956; EC 3.4.24.-]
XBP1 (105810198): LOW QUALITY PROTEIN: X-box-binding protein 1 [K09027]
MYOD1 (105818301): myoblast determination protein 1 [K09064]
PPIF (105825486): peptidyl-prolyl cis-trans isomerase F, mitochondrial isoform X1 [K09565; EC 5.2.1.8]
KAT5 (105827427): histone acetyltransferase KAT5 isoform X1 [K11304; EC 2.3.1.48]
ATXN3 (105820269): ataxin-3 [K11863; EC 3.4.22.-]
NOP56 (105827545): nucleolar protein 56 [K14564]
VDAC2 (105825488): voltage-dependent anion-selective channel protein 2 isoform X1 [K15040]
VDAC3 (105819681): voltage-dependent anion-selective channel protein 3 [K15041]
PDYN (105827579): proenkephalin-B [K15840]
OPA1 (105808416): dynamin-like 120 kDa protein, mitochondrial [K17079; EC 3.6.5.5]
RB1CC1 (105824092): RB1-inducible coiled-coil protein 1 isoform X1 [K17589]
TWNK (105824317): twinkle protein, mitochondrial [K17680; EC 5.6.2.3]
ATG14 (105825918): beclin 1-associated autophagy-related key regulator [K17889]
ATG2B (105814986): autophagy-related protein 2 homolog B [K17906]
ATG2A (105827410): autophagy-related protein 2 homolog A isoform X1 [K17906]
WIPI2 (105806035): WD repeat domain phosphoinositide-interacting protein 2 isoform X1 [K17908]
WIPI1 (105824798): WD repeat domain phosphoinositide-interacting protein 1 [K17908]
PUM1 (105808614): pumilio RNA-binding family [K17943]
PUM2 (105817410): pumilio RNA-binding family [K17943]
AMBRA1 (105811088): activating molecule in BECN1-regulated autophagy protein 1 isoform X1 [K17985]
ATXN10 (105822751): ataxin-10 [K19323]
BEAN1 (105823332): protein BEAN1 [K19324]
PRKCB (105810946): protein kinase C beta type isoform X1 [K19662; EC 2.7.11.13]
PRKCG (105809569): protein kinase C gamma type [K19663; EC 2.7.11.13]
ATG101 (105817917): autophagy-related protein 101 [K19730]
VLDLR (105817253): very low-density lipoprotein receptor [K20053]
DAB1 (105806288): disabled homolog 1 [K20054]
CIC (105817684): protein capicua homolog isoform X1 [K20225]
MCU (105825513): calcium uniporter protein, mitochondrial isoform X1 [K20858]
NRBF2 (105821070): nuclear receptor-binding factor 2 isoform X1 [K21246]
ULK1 (105820727): serine/threonine-protein kinase ULK1 isoform X1 [K21357; EC 2.7.11.1]
OMA1 (105806283): metalloendopeptidase OMA1, mitochondrial [K23010; EC 3.4.24.-]
ATXN1 (105809459): ataxin-1 [K23616]
ATXN1L (105823344): ataxin-1-like [K23616]
ATXN2L (105805979): ataxin-2-like protein isoform X1 [K23625]
ATXN2 (105825624): ataxin-2 [K23625]
FGF14 (105810438): fibroblast growth factor 14 [K23920]
SPTBN2 (105827450): spectrin beta chain, non-erythrocytic 2 isoform X1 [K23932]

The pathway described above: Spinocerebellar ataxia - Propithecus coquereli (Coquerel's sifaka)
KEGG pathway pcoq05017
Class: Human Diseases > Neurodegenerative disease

The autosomal dominant spinocerebellar ataxias (SCAs) are a group of progressive neurodegenerative diseases characterised by loss of balance and motor coordination due to the primary dysfunction of the cerebellum. Compelling evidence points to major aetiological roles for transcriptional dysregulation, protein aggregation and clearance, autophagy, the ubiquitin-proteasome system, alterations of calcium homeostasis, mitochondria defects, toxic RNA gain-of-function mechanisms and eventual cell death with apoptotic features of neurons during SCA disease progression.
